Nucleotide metabolism > pyrimidines > phosphotransfers > plastidial UMP kinase (PUMPKIN)
Oryza sativa Japonica Group, MapMan bin assignment (MapMan store resource 541)

Identifier: 6.2.3.2
Parent bin: Nucleotide metabolism > pyrimidines > phosphotransfers

Genes assigned to this bin (1):
- LOC4324465 (uridylate kinase PUMPKIN, chloroplastic)
